Taurine and hypotaurine metabolism - Lethenteron reissneri (Far Eastern brook lamprey)
KEGG pathway lrj00430
Organism: Lethenteron reissneri (Far Eastern brook lamprey) (Eukaryotes > Animals > other Vertebrates > Jawless fishes)
The steps and any description are KEGG's general ones. This genome's genes are matched to them by orthology.
Class: Metabolism > Metabolism of other amino acids

## Reactions
L-Cysteine => 3-Sulfino-L-alanine. L-Cysteine + Oxygen <=> 3-Sulfino-L-alanine (R00893, EC 1.13.11.20). Catalysed by cysteine dioxygenase: CDO1 (133343842).
L-Cysteate => Taurine. L-Cysteate <=> Taurine + CO2 (R01682, EC 4.1.1.15, 4.1.1.29). Catalysed by glutamate decarboxylase: GAD1 (133349745); sulfinoalanine decarboxylase / aspartate 1-decarboxylase: GADL1 (133344737).
Taurine => 5-L-Glutamyl-taurine. (5-L-Glutamyl)-peptide + Taurine <=> Peptide + 5-L-Glutamyl-taurine (R01687, EC 2.3.2.2). Catalysed by gamma-glutamyltranspeptidase / glutathione hydrolase: GGT7 (133353053); gamma-glutamyltranspeptidase / glutathione hydrolase / leukotriene-C4 hydrolase: 133348519, 133348520, 133348885.
3-Sulfino-L-alanine => Hypotaurine. 3-Sulfino-L-alanine <=> Hypotaurine + CO2 (R02466, EC 4.1.1.15, 4.1.1.29). Catalysed by glutamate decarboxylase: GAD1; sulfinoalanine decarboxylase / aspartate 1-decarboxylase: GADL1.
Cysteamine => Hypotaurine. Cysteamine + Oxygen <=> Hypotaurine (R02467, EC 1.13.11.19). Catalysed by cysteamine dioxygenase: ADO (133339888).

## Compounds on the reference map, across all species
Pyruvate; Acetyl-CoA; L-Glutamate; 2-Oxoglutarate; Acetate; L-Alanine; Acetaldehyde; Sulfite; L-Cysteine; Acetyl phosphate; Taurine; L-Cysteate; Hypotaurine; Sulfoacetaldehyde; 3-Sulfino-L-alanine; Cysteamine; Taurocyamine; N-Phosphotaurocyamine; Taurocholate; 2-Hydroxyethanesulfonate; 5-L-Glutamyl-taurine; Aminoacetaldehyde; Sulfoacetate; Sulfoacetyl-CoA

## Related pathways
Cysteine and methionine metabolism; Glutathione metabolism; Pyruvate metabolism; Sulfur metabolism
